Regulon: Bradi1g14467 targets
Species: Brachypodium distachyon
Database: PlantRegMap
Method: promoter motif matches that lie in conserved elements or pass the FunTFBS conservation filter

Targets with a functional binding site (FunTFBS) (16):
Bradi2g57946, Bradi4g20600, Bradi1g19870, Bradi1g19860, Bradi2g43660, Bradi2g27322, Bradi1g48220, Bradi1g33190, Bradi1g63685, Bradi3g39886, Bradi3g40596, Bradi1g70942, Bradi1g68090, Bradi3g53480, Bradi2g51830, Bradi2g47256

Targets with a motif in a conserved element (39):
Bradi1g01840, Bradi1g05346, Bradi1g08140, Bradi1g12230, Bradi1g23390, Bradi1g32317, Bradi1g47519, Bradi1g52000, Bradi1g52187, Bradi1g64391, Bradi1g64395, Bradi1g76650, Bradi1g77080, Bradi2g00256, Bradi2g02330, Bradi2g15540, Bradi2g45130, Bradi2g47420, Bradi2g51255, Bradi2g52317, Bradi2g53150, Bradi2g59083, Bradi3g36544, Bradi3g36797, Bradi3g40679,
Bradi3g41211, Bradi3g52790, Bradi4g01610, Bradi4g11180, Bradi4g18203, Bradi4g28230, Bradi4g29796, Bradi4g32190, Bradi4g32200, Bradi4g34157, Bradi5g12375, Bradi5g15587, Bradi5g21950, Bradi5g27467
